Organism: Eimeria acervulina. Proteins placed by automatic annotation (unreviewed entries).

Sub-pathway: orotate from (S)-dihydroorotate (quinone route)
Step 1 of 1: dihydroorotate dehydrogenase (quinone) (EC 1.3.5.2). Genes: EAH_00009490 (U6GVD0)
  (S)-dihydroorotate + a quinone = orotate + a quinol [RHEA:30187]

Not placed at a step:
Other members. Genes: EAH_00006510 (U6GR86)

Pathway: UMP biosynthesis via de novo pathway (pyrimidine metabolism) in Eimeria acervulina.
